A KEGG organism pathway
Organism: Companilactobacillus heilongjiangensis (Prokaryotes > Bacteria > Bacilli > Companilactobacillus)
Derived from the reference map by orthology, which does not show that the pathway is active here.

## Genes
  JP39_02900: tRNA-Met [K14230]
  JP39_02905: tRNA-Met [K14230]
  JP39_02910: tRNA-Met [K14230]
  JP39_02945: tRNA-Met [K14230]
  dnaK (JP39_06545): molecular chaperone DnaK [K04043]
  groEL (JP39_02600): molecular chaperone GroEL [K04077; EC 5.6.1.7]

This pathway is Integrated stress response (ISR) signaling pathway - Companilactobacillus heilongjiangensis.
KEGG pathway lhi04156
Class: Cellular Processes > Cell growth and death
